MapMan bin: Cell cycle > mitosis and meiosis > chromatin condensation > condensin I/II complex > CAP-E2/SMC2 component
Species: Ostreococcus lucimarinus
Database: MapMan bin assignment (Mercator4 X4, Ensembl Plants 39)
Identifier: 13.3.1.1.2
Parent bin: Cell cycle > mitosis and meiosis > chromatin condensation > condensin I/II complex

Genes assigned to this bin (1):
- OSTLU_19472 (hypothetical protein)
